Pathway: Glyoxylate and dicarboxylate metabolism - Paramagnetospirillum magneticum
KEGG pathway mag00630
Organism: Paramagnetospirillum magneticum (Prokaryotes > Bacteria > Alphaproteobacteria > Paramagnetospirillum)
Derived from the reference map by orthology, which does not show that the pathway is active here.
Class: Metabolism > Carbohydrate metabolism

[Propanoyl-CoA metabolism, propanoyl-CoA => succinyl-CoA (module M00741, complete in this genome)]
1) Propanoyl-CoA => (S)-Methylmalonyl-CoA. ATP + Propanoyl-CoA + HCO3- <=> ADP + Orthophosphate + (S)-Methylmalonyl-CoA (R01859, EC 6.4.1.3). Catalysed by propionyl-CoA carboxylase alpha subunit: amb4242; propionyl-CoA carboxylase beta subunit: amb4243.
2) (S)-Methylmalonyl-CoA => (R)-Methylmalonyl-CoA. (R)-Methylmalonyl-CoA <=> (S)-Methylmalonyl-CoA (R02765, EC 5.1.99.1). Catalysed by methylmalonyl-CoA/ethylmalonyl-CoA epimerase: amb2575.
3) (R)-Methylmalonyl-CoA <=> Succinyl-CoA (R00833, EC 5.4.99.2). Catalysed by methylmalonyl-CoA mutase: amb4239, amb4240.

[Ethylmalonyl pathway (module M00373, partly present)]
1) Acetyl-CoA => Acetoacetyl-CoA. 2 Acetyl-CoA <=> CoA + Acetoacetyl-CoA (R00238, EC 2.3.1.9). Catalysed by acetyl-CoA C-acetyltransferase: amb0842, amb3598.
2) Acetoacetyl-CoA => (R)-3-Hydroxybutanoyl-CoA. (R)-3-Hydroxybutanoyl-CoA + NADP+ <=> Acetoacetyl-CoA + NADPH + H+ (R01977, EC 1.1.1.36). Catalysed by acetoacetyl-CoA reductase: amb0843.
3) (R)-3-Hydroxybutanoyl-CoA => Crotonoyl-CoA. (R)-3-Hydroxybutanoyl-CoA <=> Crotonoyl-CoA + H2O (R03027, EC 4.2.1.55). Catalysed by 3-hydroxybutyryl-CoA dehydratase: amb0831.
4) Crotonoyl-CoA => (2S)-Ethylmalonyl-CoA. (2S)-Ethylmalonyl-CoA + NADP+ <=> Crotonoyl-CoA + CO2 + NADPH + H+ (R09291, EC 1.3.1.85). Catalysed by crotonyl-CoA carboxylase/reductase: amb0309.
5) (2S)-Ethylmalonyl-CoA <=> (2R)-Ethylmalonyl-CoA (R09979, EC 5.1.99.1). Catalysed by methylmalonyl-CoA/ethylmalonyl-CoA epimerase: amb2575.
6) (2R)-Ethylmalonyl-CoA <=> (2S)-Methylsuccinyl-CoA (R09292, EC 5.4.99.63). Catalysed by ethylmalonyl-CoA mutase: amb0310.
7) (2S)-Methylsuccinyl-CoA => 2-Methylfumaryl-CoA. (2S)-Methylsuccinyl-CoA + Electron-transferring flavoprotein <=> 2-Methylfumaryl-CoA + Reduced electron-transferring flavoprotein (R09293, EC 1.3.8.12). Catalysed by (2S)-methylsuccinyl-CoA dehydrogenase: amb0308.
8) 2-Methylfumaryl-CoA => L-erythro-3-Methylmalyl-CoA. Reaction R05076. No gene is listed for this step.
9) L-erythro-3-Methylmalyl-CoA => Propanoyl-CoA + Glyoxylate. Propanoyl-CoA + Glyoxylate <=> L-erythro-3-Methylmalyl-CoA (R00934, EC 4.1.3.24). Catalysed by malyl-CoA/(S)-citramalyl-CoA lyase: amb3977.
10) Glyoxylate <=> L-Malyl-CoA. L-Malyl-CoA <=> Acetyl-CoA + Glyoxylate (R00473, EC 4.1.3.24). Catalysed by malyl-CoA/(S)-citramalyl-CoA lyase: amb3977.
11) L-Malyl-CoA => (S)-Malate. Reaction R10612. No gene is listed for this step.
12) From the product of step 9: Propanoyl-CoA => (S)-Methylmalonyl-CoA. Reaction R01859 (amb4242, amb4243), as in step 1 of module M00741.
13) (S)-Methylmalonyl-CoA => (R)-Methylmalonyl-CoA. Reaction R02765 (amb2575), as in step 2 of module M00741.
14) (R)-Methylmalonyl-CoA => Succinyl-CoA. Reaction R00833 (amb4239, amb4240), as in step 3 of module M00741.

[Glyoxylate cycle (module M00012, partly present)]
1) Acetyl-CoA + Oxaloacetate <=> Citrate. Citrate + CoA <=> Acetyl-CoA + H2O + Oxaloacetate (R00351, EC 2.3.3.1). Catalysed by citrate synthase: amb2804.
2) Citrate <=> cis-Aconitate. Citrate <=> cis-Aconitate + H2O (R01325, EC 4.2.1.3). Catalysed by aconitate hydratase 2 / 2-methylisocitrate dehydratase: amb4400; aconitate hydratase A / 2-methylisocitrate dehydratase: amb3651.
3) cis-Aconitate <=> Isocitrate. Isocitrate <=> cis-Aconitate + H2O (R01900, EC 4.2.1.3). Catalysed by aconitate hydratase 2 / 2-methylisocitrate dehydratase: amb4400; aconitate hydratase A / 2-methylisocitrate dehydratase: amb3651.
4) Isocitrate => Glyoxylate. Reaction R00479. No gene is listed for this step.
5) Acetyl-CoA + Glyoxylate => (S)-Malate. Reaction R00473 (amb3977), as in step 10 of module M00373. Then: L-Malyl-CoA + H2O <=> (S)-Malate + CoA (R10612). No gene is listed for this reaction.
6) (S)-Malate <=> Oxaloacetate. (S)-Malate + NAD+ <=> Oxaloacetate + NADH + H+ (R00342, EC 1.1.1.37). Catalysed by malate dehydrogenase: amb3957.

[Further reactions]
- D-Ribulose 1,5-bisphosphate => 2-Phosphoglycolate + 3-Phospho-D-glycerate. D-Ribulose 1,5-bisphosphate + Oxygen <=> 3-Phospho-D-glycerate + 2-Phosphoglycolate (R03140, EC 4.1.1.39). Catalysed by ribulose-bisphosphate carboxylase large chain: amb2696.
- 2-Phosphoglycolate => Glycolate. 2-Phosphoglycolate + H2O <=> Glycolate + Orthophosphate (R01334, EC 3.1.3.18). Catalysed by phosphoglycolate phosphatase: amb2371, amb3103.
- Glyoxylate + L-Glutamate => 2-Oxoglutarate + Glycine. Glycine + 2-Oxoglutarate <=> Glyoxylate + L-Glutamate (R00372, EC 2.6.1.44). Catalysed by alanine-glyoxylate transaminase / serine-glyoxylate transaminase / serine-pyruvate transaminase: amb2464, amb4448.
- Glyoxylate => Glycine. L-Alanine + Glyoxylate <=> Pyruvate + Glycine (R00369, EC 2.6.1.44). Catalysed by alanine-glyoxylate transaminase / serine-glyoxylate transaminase / serine-pyruvate transaminase: amb2464, amb4448.
- Glycine => L-Serine. 5,10-Methylenetetrahydrofolate + Glycine + H2O <=> Tetrahydrofolate + L-Serine (R00945, EC 2.1.2.1). Catalysed by glycine hydroxymethyltransferase: amb2339.
- L-Serine + Glyoxylate <=> Hydroxypyruvate + Glycine (R00588, EC 2.6.1.45). Catalysed by alanine-glyoxylate transaminase / serine-glyoxylate transaminase / serine-pyruvate transaminase: amb2464, amb4448.
- Hydroxypyruvate => D-Glycerate. D-Glycerate + NAD+ <=> Hydroxypyruvate + NADH + H+ (R01388, EC 1.1.1.26). Catalysed by glyoxylate reductase: amb0195.
- Glycine => Ammonia. Glycine + Tetrahydrofolate + NAD+ <=> 5,10-Methylenetetrahydrofolate + Ammonia + CO2 + NADH + H+ (R01221, EC 1.4.1.27). Catalysed by glycine cleavage system P protein (glycine dehydrogenase) subunit 1: amb0768; glycine cleavage system P protein (glycine dehydrogenase) subunit 2: amb0769; dihydrolipoyl dehydrogenase: amb2321, amb3963; glycine cleavage system T protein (aminomethyltransferase): amb0766; glycine cleavage system H protein: amb0767.
- Formate <=> CO2. Formate + NAD+ <=> H+ + CO2 + NADH (R00519, EC 1.17.1.9). Catalysed by formate dehydrogenase major subunit: amb0170, amb2671; formate dehydrogenase iron-sulfur subunit: amb2672; formate dehydrogenase subunit gamma: amb2674; formate dehydrogenase beta subunit: amb0169.
- Glycolate <=> Glyoxylate. Glycolate + NAD+ <=> Glyoxylate + NADH + H+ (R00717, EC 1.1.1.26). Catalysed by glyoxylate reductase: amb0195.
- L-Glutamate => L-Glutamine. ATP + L-Glutamate + Ammonia <=> ADP + Orthophosphate + L-Glutamine (R00253, EC 6.3.1.2). Catalysed by glutamine synthetase: amb0696.
- D-Glycerate => 2-Phospho-D-glycerate. D-Glycerate + ATP <=> 2-Phospho-D-glycerate + ADP (R08572, EC 2.7.1.165). Catalysed by glycerate 2-kinase: amb2288, amb3175.
- Acetate => Acetyl-CoA. ATP + Acetate + CoA <=> AMP + Diphosphate + Acetyl-CoA (R00235, EC 6.2.1.1). Catalysed by acetyl-CoA synthetase: amb1422, amb3815, amb4177.
- (R,R)-Tartaric acid <=> Oxaloacetate. (R,R)-Tartaric acid <=> Oxaloacetate + H2O (R00339, EC 4.2.1.32). Catalysed by L(+)-tartrate dehydratase alpha subunit: amb3179; L(+)-tartrate dehydratase beta subunit: amb3178.
- N-Formylderivatives => Formate. 10-Formyltetrahydrofolate + H2O <=> Formate + Tetrahydrofolate (R00944, EC 3.5.1.10). Catalysed by formyltetrahydrofolate deformylase: amb3572.
- meso-Tartaric acid <=> 2-Hydroxy-3-oxosuccinate. meso-Tartaric acid + NAD+ <=> 2-Hydroxy-3-oxosuccinate + NADH + H+ (R02545, EC 1.1.1.93). Catalysed by tartrate dehydrogenase/decarboxylase / D-malate dehydrogenase: amb3176.
- (R,R)-Tartaric acid <=> 2-Hydroxy-3-oxosuccinate. (R,R)-Tartaric acid + NAD+ <=> 2-Hydroxy-3-oxosuccinate + NADH + H+ (R06180, EC 1.1.1.93). Catalysed by tartrate dehydrogenase/decarboxylase / D-malate dehydrogenase: amb3176.

[Modules complete in this genome]
- Propanoyl-CoA metabolism, propanoyl-CoA => succinyl-CoA (M00741)
- Glycine cleavage system (M00621)
